Proline degradation in Echinicola vietnamensis DSM 17526

Genome GCF_000325705.1 (Bacteroidota); 2 of 2 orthologous groups present.

- AdhE, Succinate-semialdehyde dehydrogenase (COG1012; EC 1.2.1.16): ECHVI_RS02330 (WP_015264333.1, 509 aa), ECHVI_RS02590 (WP_015264380.1, 514 aa), ECHVI_RS06330 (WP_015265135.1, 543 aa), ECHVI_RS07330 (WP_015265326.1, 469 aa), ECHVI_RS18590 (WP_015267576.1, 453 aa), ECHVI_RS19220 (WP_015267700.1, 478 aa)
- PutA, Proline dehydrogenase (COG0506; EC 1.5.5.2): ECHVI_RS00590 (WP_015263984.1, 398 aa)
